A KEGG organism pathway
Organism: Squalius cephalus (European chub)
Derived from the reference map by orthology, which does not show that the pathway is active here.
Only part of this genome's gene assignments is listed here.

Reactions:
- Squalene => (S)-2,3-Epoxysqualene. Squalene + Oxygen + [Reduced NADPH---hemoprotein reductase] <=> (S)-2,3-Epoxysqualene + [Oxidized NADPH---hemoprotein reductase] + H2O (R02874, EC 1.14.14.17). Catalysed by squalene monooxygenase: sqleb (307163378), sqlea (307171841).

This pathway is Sesquiterpenoid and triterpenoid biosynthesis - Squalius cephalus (European chub).
KEGG pathway scep00909
Class: Metabolism > Metabolism of terpenoids and polyketides

Sesquiterpenoids (C15 terpenoids) are a group of terpenoids consisting of three isoprene units. They are derive from farnesyl diphosphate (FPP) and can be cyclized to produce various skeletal structures. Sesquiterpenoid biosynthesis begins with the loss of diphosphate from FPP under the action of sesquiterpene synthesis enzymes, generating an allylic cation that is highly susceptible to intramolecular attacks. Cyclization of the farnesyl cation may take place onto either of the remaining double bonds with the result that 6-, 10-, or 11-membered rings may be formed. Many sesquiterpenoids have been isolated from plants, fungi, marine organisms, and Streptomyces species. This map shows a few examples of acyclic and cyclic sesquiterpenoids.
